EMBL GEMs Oceanobacillus limi IBRC M 10780: Aromatic Compounds Degradation, B Ketoadipate pathway
Organism: Oceanobacillus limi IBRC M 10780
5 reactions and 1 gene.
The model file names no subsystems; reactions are grouped by the subsystem or pathway that their identifiers have in BiGG, VMH, KEGG or MetaCyc, so a group may be only a fragment of its pathway.

1. 4 hydroxybenzoate NADPHoxygen oxidoreductase  3 hydroxylating (4HBHYOX), EC 1.14.13.33
   4-Hydroxybenzoate + H+ + Nicotinamide adenine dinucleotide phosphate - reduced + O2 → H2O + Nicotinamide adenine dinucleotide phosphate + 3,4-Dihydroxybenzoate  (cytosol)

2. Protocatechuate 3 4 dioxygenase (PCADYOX), EC 1.13.11.3
   O2 + 3,4-Dihydroxybenzoate → 2 H+ + Cis,cis-Butadiene-1,2,4-tricarboxylate  (cytosol)

3. MUCCY kt (MUCCY_kt), EC 5.5.1.2
   H+ + Cis,cis-Butadiene-1,2,4-tricarboxylate → 4-Carboxymuconolactone  (cytosol)

4. 3-oxoadipate enol-lactone hydrolase (OXOAEL), EC 3.1.1.24
   H2O + 5-Oxo-4,5-dihydrofuran-2-acetate → H+ + 3-Oxoadipate  (cytosol)
   Genes: WP_090865704.1

5. 3-oxoadipate CoA-transferase (3OADPCOAT), EC 2.8.3.6
   Succinyl-CoA + 3-Oxoadipate → 3-Oxoadipyl-CoA + Succinate  (cytosol)